EMBL GEMs Bacillus solani FJAT 18043: Fatty Acid Metabolism
Organism: Bacillus solani FJAT 18043
3 reactions.
The model file names no subsystems; reactions are grouped by the subsystem or pathway that their identifiers have in BiGG, VMH, KEGG or MetaCyc, so a group may be only a fragment of its pathway.

- H2O + Phosphatidylethanolamine (dihexadecanoyl, n-C16:0) → 2-Acyl-sn-glycero-3-phosphoethanolamine (n-C16:0) + H+ + Hexadecanoate (n-C16:0) in the cytosol. PLIPA1E160 (EC 3.1.1.32), no gene assigned.
- H2O + Phosphatidylethanolamine (dioctadecanoyl, n-C18:0) → 2-Acyl-sn-glycero-3-phosphoethanolamine (n-C18:0) + H+ + Octadecanoate (n-C18:0) in the cytosol. PLIPA1E180 (EC 3.1.1.32), no gene assigned.
- ATP + 9 Coenzyme A + 8 Flavin adenine dinucleotide oxidized + 8 H2O + 8 Nicotinamide adenine dinucleotide + Octadecanoate (n-C18:0) → 9 Acetyl-CoA + AMP + 8 Flavin adenine dinucleotide reduced + 8 H+ + 8 Nicotinamide adenine dinucleotide - reduced + Diphosphate in the cytosol. Fatty acid oxidation (octadecanoate), no gene assigned.